Isoprenoid biosynthesis in Cellulophaga algicola DSM 14237

Genome GCF_000186265.1 (Bacteroidota); 7 of 18 orthologous groups present.

- GlpA, Glycerol-3-phosphate dehydrogenase (COG0578; EC 1.1.5.3): CELAL_RS03710 (WP_013549578.1, 549 aa)
  a quinone + sn-glycerol 3-phosphate = dihydroxyacetone phosphate + a quinol
- GpsA, Glycerol-3-phosphate dehydrogenase (COG0240; EC 1.1.1.94): CELAL_RS06060 (WP_013550019.1, 333 aa)
  (1) sn-glycerol 3-phosphate + NAD(+) = dihydroxyacetone phosphate + NADH + H(+). (2) sn-glycerol 3-phosphate + NADP(+) = dihydroxyacetone phosphate + NADPH + H(+)
- HMG1, Hydroxymethylglutaryl-CoA reductase (COG1257; EC 1.1.1.34): CELAL_RS04545 (WP_041557521.1, 440 aa)
  (R)-mevalonate + 2 NADP(+) + CoA = (3S)-3-hydroxy-3-methylglutaryl-CoA + 2 NADPH + 2 H(+)
- ERG12, Mevalonate kinase (COG1577; EC 2.7.1.36): CELAL_RS04550 (WP_013549735.1, 302 aa), CELAL_RS04795 (WP_013549783.1, 312 aa)
  (R)-mevalonate + ATP = (R)-5-phosphomevalonate + ADP + H(+)
- MVD1, Mevalonate pyrophosphate decarboxylase (COG3407; EC 4.1.1.33): CELAL_RS04800 (WP_013549784.1, 364 aa)
  (R)-5-diphosphomevalonate + ATP = isopentenyl diphosphate + ADP + CO2 + phosphate
- Idi, Isopentenyldiphosphate isomerase (COG1443; EC 5.3.3.2): CELAL_RS00150 (WP_013548883.1, 182 aa), CELAL_RS11890 (WP_013551156.1, 177 aa)
  isopentenyl diphosphate = dimethylallyl diphosphate
- IspA, Geranylgeranyl pyrophosphate synthase (COG0142; EC 2.5.1.10): CELAL_RS08770 (WP_013550549.1, 324 aa), CELAL_RS10895 (WP_013550963.1, 325 aa)
  isopentenyl diphosphate + (2E)-geranyl diphosphate = (2E,6E)-farnesyl diphosphate + diphosphate
Not found in this genome: DAK1 (COG2376), GldA (COG0371), PksG (COG3425), ERG8 (COG3890), LldD (COG1304), Dxr (COG0743), IspD (COG1211), IspE (COG1947), IspF (COG0245), IspG (COG0821), IspH (COG0761)
